Enzyme classification > EC_3 hydrolases > EC_3.1 hydrolase acting on ester bond
Carpinus fangiana, MapMan bin assignment (PLAZA 5.0)

Identifier: 50.3.1
Parent bin: Enzyme classification > EC_3 hydrolases

Genes assigned to this bin (14):
Cfa005745, Cfa022097, Cfa016039, Cfa021448, Cfa000370, Cfa016779, Cfa023902, Cfa024974, Cfa003289, Cfa025906, Cfa005570, Cfa018584, Cfa025595, Cfa011644
